A KEGG organism pathway
Organism: Acidipropionibacterium acidipropionici ATCC 4875 (Prokaryotes > Bacteria > Actinomycetota > Acidipropionibacterium)
The steps and any description are KEGG's general ones. This genome's genes are matched to them by orthology.

## Reactions
* D-Glucose 1-phosphate => dTDP-glucose. dTTP + D-Glucose 1-phosphate <=> Diphosphate + dTDP-glucose (R02328, EC 2.7.7.24). Catalysed by glucose-1-phosphate thymidylyltransferase: rfbA (PACID_05770), PACID_26590.
* dTDP-glucose => dTDP-4-oxo-6-deoxy-D-glucose. dTDP-glucose <=> dTDP-4-oxo-6-deoxy-D-glucose + H2O (R06513, EC 4.2.1.46). Catalysed by dTDP-glucose 4,6-dehydratase: rfbB (PACID_05760).

## Compounds on the reference map, across all species
D-Glucose 1-phosphate; dTDP-glucose; dTDP-4-amino-4,6-dideoxy-D-glucose; Acarbose; dTDP-4-oxo-6-deoxy-D-glucose; Validamycin A; 2-epi-5-epi-Valiolone; 2-epi-5-epi-Valiolone 7-phosphate; 5-epi-Valiolone 7-phosphate; 5-epi-Valiolone; 2-Keto-5-epi-valiolone; Valienone; Valienone 7-phosphate; Salbostatin; Cetoniacytone A; Validoxylamine A; alpha-D-Sedoheptulopyranose 7-phosphate; Acarbose 7IV-phosphate; 5-epi-Valiolol 7-phosphate; 1-epi-Valienol 7-phosphate; 1,7-Diphospho-1-epi-valienol; NDP-1-epi-valienol 7-phosphate; dTDP-acarviose-7-phosphate; 1-epi-Valienol 1-phosphate; NDP-1-epi-valienol; Salbostatin 6'-phosphate; Validamine 7-phosphate; Validone 7-phosphate; Validoxylamine A 7'-phosphate; 2-Amino-5-epi-valiolone; 2-Aminovalienone; Cetoniacytone B; Validamycin B; Valienol 1-phosphate; GDP-valienol; Valienol 7-phosphate

Name of this pathway: Acarbose and validamycin biosynthesis - Acidipropionibacterium acidipropionici ATCC 4875
KEGG pathway pbo00525
Class: Metabolism > Biosynthesis of other secondary metabolites

## Related pathways
* Pentose phosphate pathway; Amino sugar and nucleotide sugar metabolism
